# Phenazine biosynthesis - Desulfarculus baarsii
KEGG pathway dbr00405
Organism: Desulfarculus baarsii (Prokaryotes > Bacteria > Thermodesulfobacteriota > Desulfarculus)
Derived from the reference map by orthology, which does not show that the pathway is active here.
Class: Metabolism > Biosynthesis of other secondary metabolites

Reactions:
  (2-Aminobenzoyl)acetyl-CoA => (2-Aminobenzoyl)acetate. (2-Aminobenzoyl)acetyl-CoA + H2O <=> (2-Aminobenzoyl)acetate + CoA (R11542, EC 3.1.2.32). Catalysed by 2-aminobenzoylacetyl-CoA thioesterase: Deba_1389.
  Chorismate => Anthranilate. Chorismate + L-Glutamine <=> Anthranilate + Pyruvate + L-Glutamate (R00986, EC 4.1.3.27). Catalysed by anthranilate synthase component I: Deba_3213; anthranilate synthase component II: Deba_3214.
